orange1.1g046416m.g targets
Citrus sinensis, PlantRegMap

Method: promoter scan with the factor's binding motif, no further support

Genes with the motif in their promoter (222):
orange1.1g029782m.g, orange1.1g027481m.g, orange1.1g003489m.g, orange1.1g036719m.g, orange1.1g040410m.g, orange1.1g039966m.g, orange1.1g007797m.g, orange1.1g048773m.g, orange1.1g015688m.g, orange1.1g011966m.g, orange1.1g038822m.g, orange1.1g012208m.g, orange1.1g007923m.g, orange1.1g043719m.g, orange1.1g011672m.g, orange1.1g024272m.g, orange1.1g034787m.g, orange1.1g047949m.g, orange1.1g039851m.g, orange1.1g039849m.g, orange1.1g034887m.g, orange1.1g034971m.g, orange1.1g021632m.g, orange1.1g009508m.g, orange1.1g035172m.g,
orange1.1g046819m.g, orange1.1g029470m.g, orange1.1g044522m.g, orange1.1g036663m.g, orange1.1g028589m.g, orange1.1g026149m.g, orange1.1g035034m.g, orange1.1g029860m.g, orange1.1g035640m.g, orange1.1g031112m.g, orange1.1g038743m.g, orange1.1g035269m.g, orange1.1g038631m.g, orange1.1g027287m.g, orange1.1g047919m.g, orange1.1g015878m.g, orange1.1g022563m.g, orange1.1g030486m.g, orange1.1g002449m.g, orange1.1g010923m.g, orange1.1g008561m.g, orange1.1g006838m.g, orange1.1g009764m.g, orange1.1g031084m.g, orange1.1g047564m.g,
orange1.1g030971m.g, orange1.1g035470m.g, orange1.1g033460m.g, orange1.1g008614m.g, orange1.1g033841m.g, orange1.1g041727m.g, orange1.1g033344m.g, orange1.1g046221m.g, orange1.1g009984m.g, orange1.1g007916m.g, orange1.1g001796m.g, orange1.1g000962m.g, orange1.1g000846m.g, orange1.1g018306m.g, orange1.1g035322m.g, orange1.1g046218m.g, orange1.1g022337m.g, orange1.1g043731m.g, orange1.1g024645m.g, orange1.1g001434m.g, orange1.1g036770m.g, orange1.1g046972m.g, orange1.1g011970m.g, orange1.1g043785m.g, orange1.1g024510m.g,
orange1.1g011424m.g, orange1.1g027190m.g, orange1.1g037121m.g, orange1.1g037430m.g, orange1.1g019667m.g, orange1.1g046691m.g, orange1.1g023427m.g, orange1.1g033093m.g, orange1.1g040062m.g, orange1.1g026203m.g, orange1.1g015777m.g, orange1.1g012496m.g, orange1.1g035716m.g, orange1.1g037309m.g, orange1.1g016395m.g, orange1.1g016349m.g, orange1.1g003977m.g, orange1.1g035046m.g, orange1.1g042111m.g, orange1.1g047069m.g, orange1.1g005956m.g, orange1.1g040889m.g, orange1.1g046513m.g, orange1.1g033617m.g, orange1.1g018011m.g,
orange1.1g039233m.g, orange1.1g034997m.g, orange1.1g003095m.g, orange1.1g043946m.g, orange1.1g021944m.g, orange1.1g020653m.g, orange1.1g036194m.g, orange1.1g030475m.g, orange1.1g045647m.g, orange1.1g040719m.g, orange1.1g019788m.g, orange1.1g027691m.g, orange1.1g041183m.g, orange1.1g005398m.g, orange1.1g016378m.g, orange1.1g023866m.g, orange1.1g034829m.g, orange1.1g011430m.g, orange1.1g046223m.g, orange1.1g000897m.g, orange1.1g017684m.g, orange1.1g037312m.g, orange1.1g045912m.g, orange1.1g017874m.g, orange1.1g030420m.g,
orange1.1g041019m.g, orange1.1g020713m.g, orange1.1g003896m.g, orange1.1g031714m.g, orange1.1g042532m.g, orange1.1g017355m.g, orange1.1g016160m.g, orange1.1g045563m.g, orange1.1g044450m.g, orange1.1g023817m.g, orange1.1g001111m.g, orange1.1g018689m.g, orange1.1g004293m.g, orange1.1g013446m.g, orange1.1g005938m.g, orange1.1g005874m.g, orange1.1g033670m.g, orange1.1g021772m.g, orange1.1g015638m.g, orange1.1g034846m.g, orange1.1g009966m.g, orange1.1g038677m.g, orange1.1g021792m.g, orange1.1g043680m.g, orange1.1g035876m.g,
orange1.1g036450m.g, orange1.1g048528m.g, orange1.1g034087m.g, orange1.1g022328m.g, orange1.1g023949m.g, orange1.1g042515m.g, orange1.1g016767m.g, orange1.1g045400m.g, orange1.1g047721m.g, orange1.1g007037m.g, orange1.1g015272m.g, orange1.1g004940m.g, orange1.1g028363m.g, orange1.1g001895m.g, orange1.1g023107m.g, orange1.1g037937m.g, orange1.1g024338m.g, orange1.1g024258m.g, orange1.1g021156m.g, orange1.1g037724m.g, orange1.1g016811m.g, orange1.1g044540m.g, orange1.1g042871m.g, orange1.1g026210m.g, orange1.1g029463m.g,
orange1.1g002636m.g, orange1.1g034582m.g, orange1.1g037027m.g, orange1.1g020297m.g, orange1.1g022550m.g, orange1.1g022784m.g, orange1.1g036712m.g, orange1.1g029662m.g, orange1.1g005851m.g, orange1.1g036956m.g, orange1.1g045795m.g, orange1.1g026423m.g, orange1.1g005920m.g, orange1.1g001339m.g, orange1.1g040791m.g, orange1.1g036178m.g, orange1.1g010802m.g, orange1.1g005987m.g, orange1.1g024658m.g, orange1.1g046076m.g, orange1.1g001301m.g, orange1.1g032525m.g, orange1.1g026455m.g, orange1.1g011481m.g, orange1.1g019224m.g,
orange1.1g040932m.g, orange1.1g002814m.g, orange1.1g042698m.g, orange1.1g013878m.g, orange1.1g028669m.g, orange1.1g045773m.g, orange1.1g021486m.g, orange1.1g006081m.g, orange1.1g007368m.g, orange1.1g046592m.g, orange1.1g038441m.g, orange1.1g033730m.g, orange1.1g035535m.g, orange1.1g040666m.g, orange1.1g030446m.g, orange1.1g034453m.g, orange1.1g000053m.g, orange1.1g029473m.g, orange1.1g012757m.g, orange1.1g022974m.g, orange1.1g010856m.g, orange1.1g038054m.g
